Urea cycle in Paracoccus aestuarii

Class: Nitrogen metabolism. Proteins placed by automatic annotation (unreviewed entries).

Sub-pathway: L-ornithine and urea from L-arginine
Step 1 of 1: arginase (EC 3.5.3.1). Genes: rocF (D3P06_10725, A0A418ZUV2)
  L-arginine + H2O = urea + L-ornithine [RHEA:20569]
